Metabolic network rhea_YERPE of Yersinia pestis: one group of reactions.

- sirohydrochlorin ferrochelatase: siroheme + 2 H(+) <=> Fe(2+) + sirohydrochlorin [generic compartment 1]. Genes: YPO0158

Group: Lyases: other lyases (EC 4.99)
